Redox homeostasis > enzymatic reactive oxygen scavenging > superoxide dismutase activities > manganese superoxide dismutase (MSD)
Schrenkiella parvula, MapMan bin assignment (PLAZA 5.0)

Identifier: 10.2.1.2
Parent bin: Redox homeostasis > enzymatic reactive oxygen scavenging > superoxide dismutase activities

Genes assigned to this bin (2):
- Sp3g09250
- Sp5g06160
